Butirosin and neomycin biosynthesis in Eremothecium cymbalariae (strain CBS 270.75 / DBVPG 7215 / KCTC 17166 / NRRL Y-17582)
Subsystem of Path2Models BMID000000142417, a genome-scale metabolic model of Eremothecium cymbalariae (strain CBS 270.75 / DBVPG 7215 / KCTC 17166 / NRRL Y-17582). It holds 1 reaction and 2 genes.
The model assigns no subsystems; reactions are grouped by the KEGG pathway of their KEGG reaction, so a group may be only a fragment of its pathway. Arrows are two-way because the pipeline did not curate directions.

1. ATP:D-glucose 6-phosphotransferase (MNXR2720_i), EC 2.7.1.1, 2.7.1.2
   H(+) + beta-D-glucose 6-phosphate(2-) + ADP <-> ATP + D-glucopyranose  (intracellular)
   Genes: Ecym_1038 or HXK2

Genes: Ecym_1038, HXK2